# Propanoate metabolism - Eumetopias jubatus (Steller sea lion)
KEGG pathway eju00640
Organism: Eumetopias jubatus (Steller sea lion) (Eukaryotes > Animals > Mammals > Carnivora)
Derived from the reference map by orthology, which does not show that the pathway is active here.
Class: Metabolism > Carbohydrate metabolism

Propanoyl-CoA metabolism, propanoyl-CoA => succinyl-CoA (module M00741, complete in this genome)
1) Propanoyl-CoA => (S)-Methylmalonyl-CoA. ATP + Propanoyl-CoA + HCO3- <=> ADP + Orthophosphate + (S)-Methylmalonyl-CoA (R01859, EC 6.4.1.3). Catalysed by propionyl-CoA carboxylase alpha subunit: PCCA (114215829); propionyl-CoA carboxylase beta subunit: PCCB (114205676).
2) (S)-Methylmalonyl-CoA <=> (R)-Methylmalonyl-CoA. (R)-Methylmalonyl-CoA <=> (S)-Methylmalonyl-CoA (R02765, EC 5.1.99.1). Catalysed by methylmalonyl-CoA/ethylmalonyl-CoA epimerase: MCEE (114223846).
3) (R)-Methylmalonyl-CoA <=> Succinyl-CoA (R00833, EC 5.4.99.2). Catalysed by methylmalonyl-CoA mutase: MMUT (114204540).

Malonate semialdehyde pathway, propanoyl-CoA => acetyl-CoA (module M00013, partly present)
1) Propanoyl-CoA <=> Propenoyl-CoA. Electron-transferring flavoprotein + Propanoyl-CoA <=> Reduced electron-transferring flavoprotein + Propenoyl-CoA (R04432, EC 1.3.8.1). Catalysed by butyryl-CoA dehydrogenase: ACADS (114219174). Alternatively: Propanoyl-CoA + Oxygen <=> Propenoyl-CoA + Hydrogen peroxide (R12356, EC 1.3.3.6). Catalysed by acyl-CoA oxidase: ACOX3 (114197905), ACOX1 (114216211).
2) Propenoyl-CoA <=> 3-Hydroxypropionyl-CoA. 3-Hydroxypropionyl-CoA <=> Propenoyl-CoA + H2O (R03045, EC 4.2.1.17). Catalysed by enoyl-CoA hydratase: ECHS1 (114221837); enoyl-CoA hydratase / 3-hydroxyacyl-CoA dehydrogenase / 3,2-trans-enoyl-CoA isomerase: EHHADH (114207180); enoyl-CoA hydratase / long-chain 3-hydroxyacyl-CoA dehydrogenase: HADHA (114205821).
3) 3-Hydroxypropionyl-CoA => 3-Hydroxypropanoate. 3-Hydroxypropanoate + CoA <=> 3-Hydroxypropionyl-CoA + H2O (R03158, EC 3.1.2.4). Catalysed by 3-hydroxyisobutyryl-CoA hydrolase: HIBCH (114223587).
4) 3-Hydroxypropanoate <=> 3-Oxopropanoate. Reaction R01608. No gene is listed for this step.
5) 3-Oxopropanoate => Acetyl-CoA. 3-Oxopropanoate + CoA + NAD+ <=> Acetyl-CoA + CO2 + NADH + H+ (R00705, EC 1.2.1.18, 1.2.1.27). Catalysed by malonate-semialdehyde dehydrogenase (acetylating) / methylmalonate-semialdehyde dehydrogenase: ALDH6A1 (114206707). Alternatively: 3-Oxopropanoate + CoA + NADP+ <=> Acetyl-CoA + CO2 + NADPH + H+ (R00706, EC 1.2.1.18). Catalysed by malonate-semialdehyde dehydrogenase (acetylating) / methylmalonate-semialdehyde dehydrogenase: ALDH6A1.

Further reactions
- Propanoyl-CoA <=> Propionyladenylate. Propionyladenylate + CoA <=> AMP + Propanoyl-CoA (R00926, EC 6.2.1.1, 6.2.1.17). Catalysed by acetyl-CoA synthetase: ACSS2 (114220615), ACSS1 (114224502); propionyl-CoA synthetase: ACSS3 (114210965).
- Propionyladenylate <=> Propanoate. ATP + Propanoate <=> Diphosphate + Propionyladenylate (R01354, EC 6.2.1.1, 6.2.1.17). Catalysed by acetyl-CoA synthetase: ACSS2, ACSS1; propionyl-CoA synthetase: ACSS3.
- Thiamin diphosphate + 2-Oxobutanoate => 2-(alpha-Hydroxypropyl)thiamine diphosphate. 2-Oxobutanoate + Thiamin diphosphate <=> 2-(alpha-Hydroxypropyl)thiamine diphosphate + CO2 (R10996, EC 1.2.4.4). Catalysed by 2-oxoisovalerate dehydrogenase E1 component subunit alpha: BCKDHA (114202542); 2-oxoisovalerate dehydrogenase E1 component subunit beta: BCKDHB (114213057).
- 2-(alpha-Hydroxypropyl)thiamine diphosphate + Enzyme N6-(lipoyl)lysine <=> Enzyme N6-(S-propyldihydrolipoyl)lysine + Thiamin diphosphate (R10997, EC 1.2.4.4). Catalysed by 2-oxoisovalerate dehydrogenase E1 component subunit alpha: BCKDHA; 2-oxoisovalerate dehydrogenase E1 component subunit beta: BCKDHB.
- Enzyme N6-(S-propyldihydrolipoyl)lysine => Enzyme N6-(dihydrolipoyl)lysine + Propanoyl-CoA. Propanoyl-CoA + Enzyme N6-(dihydrolipoyl)lysine <=> CoA + Enzyme N6-(S-propyldihydrolipoyl)lysine (R10998, EC 2.3.1.168). Catalysed by 2-oxoisovalerate dehydrogenase E2 component (dihydrolipoyl transacylase): DBT (114207878).
- Enzyme N6-(dihydrolipoyl)lysine => Enzyme N6-(lipoyl)lysine. Enzyme N6-(dihydrolipoyl)lysine + NAD+ <=> Enzyme N6-(lipoyl)lysine + NADH + H+ (R07618, EC 1.8.1.4). Catalysed by dihydrolipoyl dehydrogenase: DLD (114201700).
- beta-Alanine <=> 3-Oxopropanoate. beta-Alanine + 2-Oxoglutarate <=> 3-Oxopropanoate + L-Glutamate (R00908, EC 2.6.1.19). Catalysed by 4-aminobutyrate aminotransferase / (S)-3-amino-2-methylpropionate transaminase: ABAT (114219935).
- Acetyl-CoA => Malonyl-CoA. ATP + Acetyl-CoA + HCO3- <=> ADP + Orthophosphate + Malonyl-CoA (R00742, EC 6.4.1.2). Catalysed by acetyl-CoA carboxylase / biotin carboxylase 2: ACACB (114219120); acetyl-CoA carboxylase / biotin carboxylase 1: ACACA (114213809).
- Malonyl-CoA => Acetyl-CoA. Malonyl-CoA <=> Acetyl-CoA + CO2 (R00233, EC 4.1.1.9). Catalysed by malonyl-CoA decarboxylase: MLYCD (114202024).
- (S)-Methylmalonyl-CoA => Propanoyl-CoA. (S)-Methylmalonyl-CoA <=> Propanoyl-CoA + CO2 (R00923, EC 4.1.1.-). Catalysed by ethylmalonyl-CoA/methylmalonyl-CoA decarboxylase: ECHDC1 (114219464).
- (S)-Methylmalonate semialdehyde => Propanoyl-CoA. (S)-Methylmalonate semialdehyde + CoA + NAD+ <=> Propanoyl-CoA + CO2 + NADH + H+ (R00935, EC 1.2.1.27). Catalysed by malonate-semialdehyde dehydrogenase (acetylating) / methylmalonate-semialdehyde dehydrogenase: ALDH6A1.
- Succinate <=> Succinyl-CoA. GTP + Succinate + CoA <=> GDP + Orthophosphate + Succinyl-CoA (R00432, EC 6.2.1.4). Catalysed by succinyl-CoA synthetase alpha subunit: SUCLG1 (114223433); succinyl-CoA synthetase beta subunit: SUCLA2 (114211683), SUCLG2 (114214603).
- 2-Hydroxybutanoic acid <=> 2-Oxobutanoate. 2-Hydroxybutanoic acid + NAD+ <=> 2-Oxobutanoate + NADH + H+ (R01000, EC 1.1.1.27). Catalysed by L-lactate dehydrogenase: 114200222, 114200796, 114202952, 114207015, 114207406, 114208265, 114209302, 114209517, 114209521, 114209852, 114210741, 114211052, 114215902, LDHB (114216646), 114217474, LDHAL6A (114219980), 114219984, LDHC (114219994), 114220974, 114221019, 114222152, 114223980.

Modules complete in this genome
- Propanoyl-CoA metabolism, propanoyl-CoA => succinyl-CoA (M00741)
